N-acetylneuraminate metabolism in Rubritalea profundi

Class: Amino-sugar metabolism. Proteins placed by automatic annotation (unreviewed entries).

Member: N-acylneuraminate cytidylyltransferase (EC 2.7.7.43). Genes: BSZ32_05935 (A0A2S7TZC8)
  an N-acylneuraminate + CTP = a CMP-N-acyl-beta-neuraminate + diphosphate [RHEA:11344]
